Organism: Calonectris borealis. Proteins placed by automatic annotation (unreviewed entries).

Sub-pathway: (R)-lactate from methylglyoxal
Step 1 of 2: lactoylglutathione lyase (EC 4.4.1.5). Genes: Glo1 (CALBOR_R08081, A0A7L3XWZ0)
  (R)-S-lactoylglutathione = methylglyoxal + glutathione [RHEA:19069]

Pathway: methylglyoxal degradation (secondary metabolite metabolism) in Calonectris borealis.
